EMBL GEMs Streptomyces thermovulgaris NRRL B 12375: Cysteine Metabolism
Organism: Streptomyces thermovulgaris NRRL B 12375
9 reactions and 14 genes.
The model file names no subsystems; reactions are grouped by the subsystem or pathway that their identifiers have in BiGG, VMH, KEGG or MetaCyc, so a group may be only a fragment of its pathway.

1. Alanyl aminopeptidase (cys-gly), EC 3.4.13.18
   Cys-Gly + H2O => L-Cysteine + Glycine  (cytosol)
   Genes: WP_067391801.1 or WP_086794399.1

2. Cysteine Desulfhydrase, EC 4.4.1.8
   L-Cysteine + H2O => Hydrogen sulfide + Ammonium + Pyruvate  (cytosol)
   Genes: WP_067392616.1

3. Cysteine synthase, EC 2.5.1.65
   O-Acetyl-L-serine + Hydrogen sulfide => Acetate + L-Cysteine + H+  (cytosol)
   Genes: WP_067388137.1 or WP_067389465.1 or WP_067389512.1

4. Sulfate adenyltransferase, EC 2.7.7.4
   ATP + GTP + H2O + Sulfate => Adenosine 5'-phosphosulfate + GDP + Phosphate + Diphosphate  (cytosol)
   Genes: WP_067397048.1 or (WP_067400446.1 and WP_067400453.1)

5. Adenylyl-sulfate kinase, EC 2.7.1.25
   Adenosine 5'-phosphosulfate + ATP => ADP + H+ + 3'-Phosphoadenylyl sulfate  (cytosol)
   Genes: WP_079130041.1 or (WP_067400446.1 and WP_067400453.1)

6. Phosphoadenylyl-sulfate reductase (thioredoxin), EC 1.8.4.8
   3'-Phosphoadenylyl sulfate + Reduced thioredoxin => 2 H+ + Adenosine 3',5'-bisphosphate + Sulfite + Oxidized thioredoxin  (cytosol)
   Genes: WP_067388607.1 or WP_067397837.1 or WP_067400439.1

7. 3',5'-bisphosphate nucleotidase, EC 3.1.3.7
   H2O + Adenosine 3',5'-bisphosphate => AMP + Phosphate  (cytosol)

8. Sulfite reductase  NADPH2, EC 1.8.1.2
   5 H+ + 3 NADPH + Sulfite => 3 H2O + Hydrogen sulfide + 3 NADP+  (cytosol)

9. Serine O-acetyltransferase, EC 2.3.1.30
   Acetyl-CoA + L-Serine <=> O-Acetyl-L-serine + CoA  (cytosol)
   Genes: WP_067390502.1

Genes: WP_079130041.1, WP_067400446.1, WP_067400453.1, WP_067391801.1, WP_086794399.1, WP_067392616.1, WP_067388137.1, WP_067389465.1, WP_067389512.1, WP_067388607.1, WP_067397837.1, WP_067400439.1, WP_067397048.1, WP_067390502.1